A KEGG organism pathway
Organism: Halorhabdus sp. BNX81 (Prokaryotes > Archaea > Methanobacteriota > Halorhabdus)
Projected from a reference pathway through KEGG orthologs, so not all of it need apply to this organism.

Genes
  eno (HBNXHr_2036): Enolase [K01689; EC 4.2.1.11]
  dnaK (HBNXHr_1229): Molecular chaperone DnaK (HSP70) [K04043]
  groEL (HBNXHr_0345): Chaperonin GroEL, HSP60 family [K04077; EC 5.6.1.7]
  groEL2 (HBNXHr_1659): Chaperonin GroEL, HSP60 family [K04077; EC 5.6.1.7]
  groEL3 (HBNXHr_2426): Chaperonin GroEL, HSP60 family [K04077; EC 5.6.1.7]
  groEL4 (HBNXHr_2434): Chaperonin GroEL, HSP60 family [K04077; EC 5.6.1.7]
  vacB (HBNXHr_1447): Ribonuclease R [K12573; EC 3.1.13.1]
  rnj (HBNXHr_2476): ribonuclease J [K12574; EC 3.1.-.-]

Name of this pathway: RNA degradation - Halorhabdus sp. BNX81
KEGG pathway habn03018
Class: Genetic Information Processing > Folding, sorting and degradation
